Organism: Fusarium ambrosium. Proteins placed by automatic annotation (unreviewed entries).

Sub-pathway: acetyl-CoA from acetate
Step 1 of 2: acetate kinase (EC 2.7.2.1). Genes: CDV31_002517 (A0A428UWB5)
  acetate + ATP = acetyl phosphate + ADP [RHEA:11352]

Pathway: acetyl-CoA biosynthesis (metabolic intermediate biosynthesis) in Fusarium ambrosium.
